Organism: Glycine soja
Source: PlantRegMap
Method: promoter scan with the factor's binding motif, no further support

Genes with the motif in their promoter (568):
glysoja_000249, glysoja_000291, glysoja_000381, glysoja_000398, glysoja_000604, glysoja_000719, glysoja_000846, glysoja_000847, glysoja_000848, glysoja_000870, glysoja_000934, glysoja_000962, glysoja_001255, glysoja_001292, glysoja_001362, glysoja_001419, glysoja_001595, glysoja_001662, glysoja_001669, glysoja_001676, glysoja_001685, glysoja_001836, glysoja_002007, glysoja_002201, glysoja_002206,
glysoja_002211, glysoja_002253, glysoja_002426, glysoja_002553, glysoja_002638, glysoja_003039, glysoja_003139, glysoja_003238, glysoja_003245, glysoja_003261, glysoja_003295, glysoja_003299, glysoja_003377, glysoja_003547, glysoja_003699, glysoja_003725, glysoja_003754, glysoja_003905, glysoja_004053, glysoja_004274, glysoja_004364, glysoja_004488, glysoja_004534, glysoja_004582, glysoja_004672,
glysoja_004681, glysoja_004747, glysoja_004841, glysoja_004842, glysoja_004936, glysoja_004970, glysoja_005006, glysoja_005013, glysoja_005041, glysoja_005108, glysoja_005407, glysoja_005558, glysoja_005654, glysoja_005705, glysoja_005839, glysoja_006029, glysoja_006048, glysoja_006069, glysoja_006322, glysoja_006324, glysoja_006345, glysoja_006367, glysoja_006374, glysoja_006542, glysoja_006543,
glysoja_006727, glysoja_006760, glysoja_006857, glysoja_007143, glysoja_007187, glysoja_007196, glysoja_007223, glysoja_007485, glysoja_007512, glysoja_007527, glysoja_007554, glysoja_007596, glysoja_007616, glysoja_007663, glysoja_007665, glysoja_007671, glysoja_007729, glysoja_007877, glysoja_008014, glysoja_008090, glysoja_008399, glysoja_008405, glysoja_008455, glysoja_008555, glysoja_008570,
glysoja_008678, glysoja_008917, glysoja_008937, glysoja_009008, glysoja_009108, glysoja_009136, glysoja_009189, glysoja_009208, glysoja_009233, glysoja_009288, glysoja_009289, glysoja_009514, glysoja_009601, glysoja_009665, glysoja_009903, glysoja_010049, glysoja_010122, glysoja_010190, glysoja_010390, glysoja_010520, glysoja_010689, glysoja_010692, glysoja_010825, glysoja_010833, glysoja_010841,
glysoja_010927, glysoja_011027, glysoja_011065, glysoja_011202, glysoja_011330, glysoja_011550, glysoja_011626, glysoja_011643, glysoja_011745, glysoja_011782, glysoja_011935, glysoja_011939, glysoja_011947, glysoja_012262, glysoja_012284, glysoja_012336, glysoja_012468, glysoja_012476, glysoja_012570, glysoja_012587, glysoja_012788, glysoja_012921, glysoja_013172, glysoja_013259, glysoja_013272,
glysoja_013310, glysoja_013333, glysoja_013340, glysoja_013772, glysoja_013804, glysoja_013851, glysoja_014092, glysoja_014097, glysoja_014361, glysoja_014514, glysoja_014588, glysoja_014613, glysoja_014688, glysoja_014706, glysoja_014773, glysoja_014802, glysoja_014807, glysoja_014884, glysoja_014964, glysoja_014999, glysoja_015024, glysoja_015114, glysoja_015159, glysoja_015283, glysoja_015307,
glysoja_015402, glysoja_015562, glysoja_015650, glysoja_015680, glysoja_015727, glysoja_015744, glysoja_015775, glysoja_015982, glysoja_016045, glysoja_016071, glysoja_016092, glysoja_016107, glysoja_016159, glysoja_016254, glysoja_016372, glysoja_016375, glysoja_016376, glysoja_016489, glysoja_016531, glysoja_016743, glysoja_016745, glysoja_016777, glysoja_016778, glysoja_016899, glysoja_017227,
glysoja_017268, glysoja_017418, glysoja_017426, glysoja_017602, glysoja_017606, glysoja_017882, glysoja_017968, glysoja_018011, glysoja_018061, glysoja_018090, glysoja_018158, glysoja_018295, glysoja_018384, glysoja_018707, glysoja_018723, glysoja_018860, glysoja_018974, glysoja_019031, glysoja_019058, glysoja_019161, glysoja_019190, glysoja_019238, glysoja_019240, glysoja_019297, glysoja_019351,
glysoja_019353, glysoja_019394, glysoja_019404, glysoja_019426, glysoja_019430, glysoja_019452, glysoja_019658, glysoja_019718, glysoja_019823, glysoja_019934, glysoja_020005, glysoja_020082, glysoja_020095, glysoja_020237, glysoja_020482, glysoja_020485, glysoja_020568, glysoja_020587, glysoja_020688, glysoja_020706, glysoja_020739, glysoja_020814, glysoja_020850, glysoja_020954, glysoja_021080,
glysoja_021099, glysoja_021183, glysoja_021201, glysoja_021233, glysoja_021295, glysoja_021372, glysoja_021382, glysoja_021385, glysoja_021494, glysoja_021565, glysoja_021597, glysoja_021669, glysoja_021687, glysoja_021870, glysoja_021928, glysoja_021930, glysoja_022037, glysoja_022045, glysoja_022281, glysoja_022420, glysoja_022426, glysoja_022507, glysoja_022629, glysoja_022714, glysoja_022922,
glysoja_022988, glysoja_023019, glysoja_023029, glysoja_023170, glysoja_023202, glysoja_023238, glysoja_023587, glysoja_023634, glysoja_023704, glysoja_023705, glysoja_023735, glysoja_023762, glysoja_023808, glysoja_023858, glysoja_023995, glysoja_024186, glysoja_024417, glysoja_024492, glysoja_024553, glysoja_024582, glysoja_024604, glysoja_024795, glysoja_024797, glysoja_024848, glysoja_024867,
glysoja_024885, glysoja_024942, glysoja_024965, glysoja_024966, glysoja_024972, glysoja_025085, glysoja_025191, glysoja_025198, glysoja_025376, glysoja_025377, glysoja_025407, glysoja_025493, glysoja_025621, glysoja_025766, glysoja_025828, glysoja_025931, glysoja_025958, glysoja_026200, glysoja_026315, glysoja_026341, glysoja_026479, glysoja_026520, glysoja_026522, glysoja_026609, glysoja_026739,
glysoja_026782, glysoja_026783, glysoja_026787, glysoja_026913, glysoja_027034, glysoja_027074, glysoja_027322, glysoja_027454, glysoja_027535, glysoja_027550, glysoja_027598, glysoja_027635, glysoja_027805, glysoja_027937, glysoja_027946, glysoja_028278, glysoja_028340, glysoja_028432, glysoja_028559, glysoja_028828, glysoja_028875, glysoja_028891, glysoja_029006, glysoja_029266, glysoja_029277,
glysoja_029357, glysoja_029399, glysoja_029432, glysoja_029596, glysoja_029652, glysoja_029728, glysoja_029758, glysoja_029921, glysoja_030236, glysoja_030248, glysoja_030271, glysoja_030339, glysoja_030429, glysoja_030746, glysoja_030870, glysoja_030982, glysoja_031040, glysoja_031059, glysoja_031162, glysoja_031163, glysoja_031282, glysoja_031374, glysoja_031403, glysoja_031619, glysoja_031893,
glysoja_031973, glysoja_032038, glysoja_032067, glysoja_032094, glysoja_032105, glysoja_032162, glysoja_032163, glysoja_032266, glysoja_032318, glysoja_032567, glysoja_032595, glysoja_032670, glysoja_032726, glysoja_032764, glysoja_032839, glysoja_033384, glysoja_033627, glysoja_033699, glysoja_033716, glysoja_033731, glysoja_033948, glysoja_034086, glysoja_034228, glysoja_034257, glysoja_034276,
glysoja_034316, glysoja_034320, glysoja_034361, glysoja_034457, glysoja_034560, glysoja_034570, glysoja_034719, glysoja_034755, glysoja_034836, glysoja_034953, glysoja_035131, glysoja_035176, glysoja_035198, glysoja_035225, glysoja_035265, glysoja_035287, glysoja_035348, glysoja_035484, glysoja_035844, glysoja_035887, glysoja_036045, glysoja_036079, glysoja_036088, glysoja_036252, glysoja_036487,
glysoja_036616, glysoja_036622, glysoja_036754, glysoja_036824, glysoja_036887, glysoja_037077, glysoja_037103, glysoja_037153, glysoja_037217, glysoja_037236, glysoja_037572, glysoja_037581, glysoja_037582, glysoja_037606, glysoja_037657, glysoja_037794, glysoja_037904, glysoja_038236, glysoja_038270, glysoja_038294, glysoja_038332, glysoja_038408, glysoja_038782, glysoja_039011, glysoja_039130,
glysoja_039283, glysoja_039284, glysoja_039315, glysoja_039443, glysoja_039444, glysoja_039510, glysoja_039511, glysoja_039563, glysoja_039723, glysoja_039733, glysoja_039779, glysoja_039814, glysoja_039851, glysoja_040122, glysoja_040153, glysoja_040230, glysoja_040254, glysoja_040309, glysoja_040334, glysoja_040539, glysoja_040710, glysoja_040968, glysoja_040994, glysoja_041093, glysoja_041138,
glysoja_041201, glysoja_041216, glysoja_041445, glysoja_041467, glysoja_041569, glysoja_041744, glysoja_041811, glysoja_041926, glysoja_041987, glysoja_042142, glysoja_042227, glysoja_042271, glysoja_042457, glysoja_042487, glysoja_042680, glysoja_042858, glysoja_042997, glysoja_043007, glysoja_043217, glysoja_043389, glysoja_043496, glysoja_043664, glysoja_043801, glysoja_043863, glysoja_043882,
glysoja_043888, glysoja_043950, glysoja_044162, glysoja_044221, glysoja_044271, glysoja_044380, glysoja_044568, glysoja_044627, glysoja_044649, glysoja_045016, glysoja_045046, glysoja_045666, glysoja_045680, glysoja_045748, glysoja_045791, glysoja_045848, glysoja_046041, glysoja_046078, glysoja_046249, glysoja_046253, glysoja_046311, glysoja_046362, glysoja_046363, glysoja_046417, glysoja_046425,
glysoja_046520, glysoja_046601, glysoja_046822, glysoja_046989, glysoja_046993, glysoja_047024, glysoja_047031, glysoja_047068, glysoja_047111, glysoja_047141, glysoja_047222, glysoja_047232, glysoja_047315, glysoja_047383, glysoja_047385, glysoja_047447, glysoja_047569, glysoja_047817, glysoja_048085, glysoja_048351, glysoja_048379, glysoja_048423, glysoja_048439, glysoja_048528, glysoja_048699,
glysoja_048800, glysoja_048863, glysoja_048864, glysoja_048902, glysoja_049027, glysoja_049175, glysoja_049266, glysoja_049478, glysoja_049578, glysoja_049579, glysoja_049659, glysoja_049700, glysoja_049738, glysoja_049765, glysoja_049858, glysoja_049918, glysoja_050280, glysoja_050367

Regulon: glysoja_003844 targets
